Arginine and proline metabolism in Lactobacillus kimchiensis DSM 24716
Subsystem of EMBL GEMs Lactobacillus kimchiensis DSM 24716, a genome-scale metabolic model of Lactobacillus kimchiensis DSM 24716. It holds 13 reactions and 11 genes.
The model file names no subsystems; reactions are grouped by the subsystem or pathway that their identifiers have in BiGG, VMH, KEGG or MetaCyc, so a group may be only a fragment of its pathway.

1. 4-aminobutyrate transaminase (ABTA), EC 2.6.1.19
   4-Aminobutanoate + 2-Oxoglutarate → L-Glutamate + Succinic semialdehyde  (cytosol)
   Genes: WP_057881412.1

2. Glutamate 5-kinase (GLU5K), EC 2.7.2.11
   ATP + L-Glutamate → ADP + L-Glutamate 5-phosphate  (cytosol)
   Genes: WP_057881393.1

3. Glutamate-5-semialdehyde dehydrogenase (G5SD), EC 1.2.1.41
   L-Glutamate 5-phosphate + H+ + NADPH → L-Glutamate 5-semialdehyde + NADP+ + Phosphate  (cytosol)
   Genes: WP_057881391.1

4. L-glutamate 5-semialdehyde dehydratase (spontaneous) (G5SADs)
   L-Glutamate 5-semialdehyde → 1-Pyrroline-5-carboxylate + H+ + H2O  (cytosol)
   Genes: none (spontaneous)

5. Pyrroline-5-carboxylate reductase (P5CR), EC 1.5.1.2
   1-Pyrroline-5-carboxylate + 2 H+ + NADPH → NADP+ + L-Proline  (cytosol)
   Genes: WP_057881009.1

6. Pyrroline-5-carboxylate reductase(nadh) (P5CRx), EC 1.5.99.8
   1-Pyrroline-5-carboxylate + 2 H+ + NADH → NAD+ + L-Proline  (cytosol)
   Genes: WP_057881009.1

7. Succinate-semialdehyde dehydrogenase (NAD) (SSALx), EC 1.2.1.24
   H2O + NAD+ + Succinic semialdehyde → 2 H+ + NADH + Succinate  (cytosol)
   Genes: WP_057881465.1

8. Succinate-semialdehyde dehydrogenase (NADP) (SSALy), EC 1.2.1.79
   H2O + NADP+ + Succinic semialdehyde → 2 H+ + NADPH + Succinate  (cytosol)
   Genes: WP_057881465.1

9. Carbamoyl-phosphate synthase (glutamine-hydrolysing) (CBPS), EC 6.3.5.5
   2 ATP + L-Glutamine + H2O + Bicarbonate → 2 ADP + Carbamoyl phosphate + L-Glutamate + 2 H+ + Phosphate  (cytosol)
   Genes: WP_057881182.1 and WP_057881183.1

10. Ornithine carbamoyltransferase (OCBT), EC 2.1.3.3
   Carbamoyl phosphate + Ornithine ⇌ L-Citrulline + H+ + Phosphate  (cytosol)
   Genes: WP_057880450.1

11. Argininosuccinate synthase (ARGSS), EC 6.3.4.5
   L-Aspartate + ATP + L-Citrulline → AMP + N(omega)-(L-Arginino)succinate + H+ + Diphosphate  (cytosol)
   Genes: WP_057881058.1

12. Argininosuccinate lyase (ARGSL), EC 4.3.2.1
   N(omega)-(L-Arginino)succinate ⇌ L-Arginine + Fumarate  (cytosol)
   Genes: WP_057881057.1

13. Ornithine Decarboxylase (ORNDC), EC 4.1.1.17
   H+ + Ornithine → CO2 + Putrescine  (cytosol)
   Genes: WP_057880645.1

Genes: WP_057881412.1, WP_057881057.1, WP_057881058.1, WP_057881182.1, WP_057881183.1, WP_057881391.1, WP_057881393.1, WP_057880450.1, WP_057880645.1, WP_057881009.1, WP_057881465.1